One subsystem of EMBL GEMs Geodermatophilus saharensis DSM 45423, a genome-scale metabolic model of Geodermatophilus saharensis DSM 45423: 83 reactions and 83 genes.
The model file names no subsystems; reactions are grouped by the subsystem or pathway that their identifiers have in BiGG, VMH, KEGG or MetaCyc, so a group may be only a fragment of its pathway.

reaction | equation | compartment | EC | gene rule | PMID
2hh24dd hydratase | H2O + 2-Hydroxyhepta-2-4-dienedioate → 2,4-Dihydroxyhept-2-enedioate | cytosol | - | WP_089404219.1 | -
2,4-dihydroxyhept-2-ene-1,7-dioic acid aldolase | 2,4-Dihydroxyhept-2-enedioate → Pyruvate + Succinic semialdehyde | cytosol | 4.1.2.52 | WP_089403648.1 | -
Methylisocitrate lyase | Methylisocitrate ⇌ Pyruvate + Succinate | cytosol | 4.1.3.30 | WP_089404413.1 or WP_089404973.1 | -
5-dehydro-D-gluconate reductase | 5-Dehydro-D-gluconate + H+ + NADPH ⇌ D-Gluconate + NADP+ | cytosol | 1.1.1.69 | WP_089405797.1 or WP_089405996.1 | -
Acetate-CoA ligase (ADP-forming) | ATP + CoA + Propionate (n-C3:0) → ADP + Phosphate + Propanoyl-CoA | cytosol | 6.2.1.13 | WP_089402776.1 | -
2-methylcitrate synthase | H2O + Oxaloacetate + Propanoyl-CoA → 2-Methylcitrate + CoA + H+ | cytosol | 2.3.3.5 | WP_089403704.1 | -
Adenosine hydrolase | Adenosine + H2O → Adenine + D-Ribose | cytosol | 3.2.2.8 | WP_089405394.1 | -
Ribokinase | ATP + D-Ribose → ADP + H+ + Alpha-D-Ribose 5-phosphate | cytosol | 2.7.1.15 | WP_089402729.1 | -
N-acetylglucosamine-6-phosphate deacetylase | N-Acetyl-D-glucosamine 6-phosphate + H2O → Acetate + D-Glucosamine 6-phosphate | cytosol | 3.5.1.25 | WP_089405841.1 | -
Alcohol dehydrogenase (methanol) | Methanol + NAD+ ⇌ Formaldehyde + H+ + NADH | cytosol | 1.1.1.244 | WP_089403330.1 | -
Alcohol dehydrogenase (glycerol) | D-Glyceraldehyde + H+ + NADH ⇌ Glycerol + NAD+ | cytosol | 1.1.1.72 | WP_089402829.1 or WP_089403333.1 | -
Glycerol kinase | ATP + Glycerol → ADP + Glycerol 3-phosphate + H+ | cytosol | 2.7.1.30 | WP_089403759.1 | -
Glycerol-3-phosphatase | Glycerol 3-phosphate + H2O → Glycerol + Phosphate | cytosol | 3.1.3.21 | WP_089406279.1 | -
Alcohol dehydrogenase (butanol) | NAD+ + Butanol ⇌ Butanal + H+ + NADH | cytosol | 1.1.1, 1.1.1.- | WP_089402829.1 or WP_089403330.1 | -
Aldehyde dehydrogenase (butanal, NAD) | Butanal + H2O + NAD+ → Butyrate (n-C4:0) + 2 H+ + NADH | cytosol | - | WP_089402187.1 | -
Butyraldehyde:ferredoxin oxidoreductase | Butanal + H2O + Ferredoxin (oxidized form 4:2) ⇌ Butyrate (n-C4:0) + 3 H+ + Ferredoxin (reduced form 4:2) | cytosol | - | - | -
3-methyl-2-oxopentanoate dehydrogenase (ferredoxin) | (S)-3-Methyl-2-oxopentanoate + CoA + Ferredoxin (oxidized form 4:2) ⇌ CO2 + H+ + 2-Methylbutanoyl-CoA + Ferredoxin (reduced form 4:2) | cytosol | - | - | -
Aldehyde dehydrogenase (phenylacetaldehyde, NAD) | H2O + NAD+ + Phenylacetaldehyde ⇌ 2 H+ + NADH + Phenylacetic acid | cytosol | 1.2.1.5 | WP_089403567.1 | -
Phenylacetate-CoA ligase | ATP + CoA + Phenylacetic acid → AMP + Phenylacetyl-CoA + Diphosphate | cytosol | 6.2.1.30 | WP_089403557.1 | -
Ring 1,2-phenylacetyl-CoA epoxidase (NADPH) | H+ + NADPH + O2 + Phenylacetyl-CoA → H2O + NADP+ + Ring 1,2-epoxyphenylacetyl-CoA | cytosol | - | - | -
Ring 1,2-epoxyphenylacetyl-CoA isomerase (oxepin-CoA forming) | Ring 1,2-epoxyphenylacetyl-CoA ⇌ 2-oxepin-2(3H)-ylideneacetyl-CoA | cytosol | - | WP_089405406.1 | -
Oxepin-CoA hydrolase/ 3-oxo-5,6-dehydrosuberyl-CoA semialdehyde dehydrogenase (NADP+) | 2-oxepin-2(3H)-ylideneacetyl-CoA + 2 H2O + NADP+ → 3-oxo-5,6-dehydrosuberyl-CoA + 2 H+ + NADPH | cytosol | - | WP_089403559.1 | -
3-oxo-5,6-dehydrosuberyl-CoA thiolase | 3-oxo-5,6-dehydrosuberyl-CoA + CoA → 2,3-dehydroadipyl-CoA + Acetyl-CoA | cytosol | 2.3.1.223 | WP_089404301.1 and WP_089405406.1 | -
2,3-dehydroadipyl-CoA hydratase | 2,3-dehydroadipyl-CoA + H2O ⇌ (3S)-3-Hydroxyadipyl-CoA | cytosol | 4.2.1.17 | WP_089404112.1 | -
3-hydroxyadipyl-CoA dehydrogenase (NAD+) | (3S)-3-Hydroxyadipyl-CoA + NAD+ ⇌ H+ + NADH + 3-Oxoadipyl-CoA | cytosol | 1.1.1.35 | WP_089406151.1 | -
Allantoate amidohydrolase | Allantoate + 2 H+ + 2 H2O → CO2 + 2 Ammonium + (-)-Ureidoglycolate | cytosol | 3.5.3.9 | WP_089404016.1 | -
Arginine deiminase | L-Arginine + H2O → L-Citrulline + Ammonium | cytosol | 3.5.3.6 | WP_089405796.1 | -
3,5-cyclic-nucleotide phosphodiesterase | H2O + Cyclic diguanosine monophosphate → H+ + 5-Phosphoguanylyl(3->5)guanosine | cytosol | - | WP_089401992.1 or WP_089403010.1 or WP_089404642.1 or WP_089404981.1 or WP_089406184.1 | -
Cytidine hydrolase | Cytidine + H2O → Cytosine + D-Ribose | cytosol | 3.2.2.8 | WP_089405394.1 | -
Beta-fructofuranosidase | H2O + Sucrose 6-phosphate → D-Fructose + D-Glucose 6-phosphate | cytosol | 3.2.1.26 | WP_089405252.1 | -
Hexokinase (D-fructose:ATP) | ATP + D-Fructose → ADP + D-Fructose 6-phosphate + H+ | cytosol | 2.7.1.4 | WP_089404216.1 or WP_089406326.1 | -
Mannose-6-phosphate isomerase | D-Mannose 6-phosphate ⇌ D-Fructose 6-phosphate | cytosol | 5.3.1.8 | WP_089402240.1 or WP_089402253.1 or WP_089405857.1 | -
Xylose isomerase | D-Glucose ⇌ D-Fructose | cytosol | 5.3.1.5 | WP_089403590.1 | -
Phosphoglucomutase | D-Glucose 1-phosphate ⇌ D-Glucose 6-phosphate | cytosol | 5.4.2.5 | WP_089405491.1 | -
Alpha,alpha-trehalose-phosphate synthase (UDP-forming) | D-Glucose 6-phosphate + UDPglucose → H+ + Alpha,alpha'-Trehalose 6-phosphate + UDP | cytosol | 2.4.1.15 | WP_089405501.1 | -
Trehalose-6-phosphate hydrolase | H2O + Alpha,alpha'-Trehalose 6-phosphate → D-Glucose 6-phosphate + D-Glucose | cytosol | 3.2.1.93 | WP_089402771.1 | -
Trehalose-phosphatase | H2O + Alpha,alpha'-Trehalose 6-phosphate → Phosphate + Trehalose | cytosol | 3.1.3.12 | WP_089405502.1 | -
Maltose trehalose isomerase | Trehalose ⇌ Maltose | cytosol | 5.4.99.16 | WP_089402435.1 or WP_089404810.1 | -
Amylomaltase (maltotriose) | Maltose + Maltotriose → D-Glucose + Maltotetraose | cytosol | 2.4.1.25 | WP_089404812.1 | -
Amylomaltase (maltotetraose) | Maltose + Maltotetraose → D-Glucose + Maltopentaose | cytosol | 2.4.1.25 | WP_089404812.1 | -
Amylomaltase (maltopentaose) | Maltose + Maltopentaose → D-Glucose + Maltohexaose | cytosol | 2.4.1.25 | WP_089404812.1 | -
Amylomaltase (maltohexaose) | Maltose + Maltohexaose → D-Glucose + Maltoheptaose | cytosol | 2.4.1.25 | WP_089404812.1 | -
Maltodextrin glucosidase (maltoheptaose) | H2O + Maltoheptaose → D-Glucose + Maltohexaose | cytosol | 3.2.1.20 | WP_089402771.1 | -
Maltodextrin glucosidase (maltohexaose) | H2O + Maltohexaose → D-Glucose + Maltopentaose | cytosol | 3.2.1.20 | WP_089402771.1 | -
Maltodextrin glucosidase (maltopentaose) | H2O + Maltopentaose → D-Glucose + Maltotetraose | cytosol | 3.2.1.74 | WP_089402771.1 | -
Maltodextrin glucosidase (maltotetraose) | H2O + Maltotetraose → D-Glucose + Maltotriose | cytosol | - | WP_089402771.1 | -
Maltodextrin glucosidase (maltotriose) | H2O + Maltotriose → D-Glucose + Maltose | cytosol | 3.2.1.20 | WP_089402771.1 | -
Fructose-1-phosphate kinase | ATP + D-Fructose 1-phosphate → ADP + D-Fructose 1,6-bisphosphate + H+ | cytosol | 2.7.1.56 | WP_089402744.1 | -
A-galactosidase (melibiose) | H2O + Melibiose → D-Galactose + D-Glucose | cytosol | 3.2.1.22 | WP_089403892.1 | -
Galactokinase | ATP + D-Galactose ⇌ ADP + Alpha-D-Galactose 1-phosphate + H+ | cytosol | 2.7.1.6 | WP_089402475.1 | -
Glucuronate isomerase (D-glucuronate) | D-Glucuronate ⇌ D-Fructuronate | cytosol | 5.3.1.12 | - | -
Mannonate oxidoreductase | D-Mannonate + NAD+ ⇌ D-Fructuronate + H+ + NADH | cytosol | 1.1.1.57 | WP_089405610.1 or WP_089406149.1 | -
Hydroxypyruvate isomerase | Hydroxypyruvate ⇌ 2-Hydroxy-3-oxopropanoate | cytosol | 5.3.1.22 | WP_089403907.1 | -
L-idonate 5-dehydrogenase | 5-Dehydro-D-gluconate + H+ + NADH ⇌ L-Idonate + NAD+ | cytosol | 1.1.1.366 | WP_089403688.1 | -
L-indonate 5-dehydrogenase (NADP) | 5-Dehydro-D-gluconate + H+ + NADPH → L-Idonate + NADP+ | cytosol | 1.1.1.264 | WP_089403688.1 | -
Ketoinositol reductase | Myo-Inositol + NADP+ ⇌ H+ + NADPH + 2-Inosose | cytosol | - | WP_089405290.1 | -
B-galactosidase | H2O + Lactose → D-Galactose + D-Glucose | cytosol | 3.2.1.23 | WP_089403225.1 or WP_089404957.1 | -
Methylmalonyl-CoA mutase | Succinyl-CoA → (S)-Methylmalonyl-CoA | cytosol | - | WP_089402414.1 | -
Methylmalonyl-CoA decarboxylase | H+ + (S)-Methylmalonyl-CoA → CO2 + Propanoyl-CoA | cytosol | 4.1.1.9 | - | -
Methylmalonyl-CoA epimerase | (R)-Methylmalonyl-CoA ⇌ (S)-Methylmalonyl-CoA | cytosol | 5.1.99.1 | WP_089402425.1 or WP_089403486.1 | -
Methylmalonyl-CoA mutase | Succinyl-CoA → (R)-Methylmalonyl-CoA | cytosol | 5.4.99.2 | WP_089402414.1 or (WP_089402159.1 and WP_089403503.1) or (WP_089402195.1 and WP_089402196.1) | -
D-mannonate hydrolyase | D-Mannonate → 2-Dehydro-3-deoxy-D-gluconate + H2O | cytosol | 4.2.1.8 | - | -
Phosphoglycolate phosphatase | 2-Phosphoglycolate + H2O → Glycolate + Phosphate | cytosol | 3.1.3.18 | WP_089402562.1 or WP_089405855.1 | -
Glycolate oxidase | Glycolate + Ubiquinone-8 → Glyoxylate + Ubiquinol-8 | cytosol | - | WP_089403304.1 | -
Glycolate oxidase | Glycolate + Menaquinone 8 → Glyoxylate + Menaquinol 8 | cytosol | - | WP_089403304.1 | -
Glycolate oxidase | 2-Demethylmenaquinone 8 + Glycolate → 2-Demethylmenaquinol 8 + Glyoxylate | cytosol | - | WP_089403304.1 | -
Phosphomannomutase | D-Mannose 1-phosphate ⇌ D-Mannose 6-phosphate | cytosol | 5.4.2.8 | WP_089402134.1 or WP_089402249.1 or WP_089402623.1 | -
Mannose 6-phosphate phosphatase | H2O + D-Mannose 6-phosphate → D-Mannose + Phosphate | cytosol | - | WP_089404073.1 | -
Hexokinase (D-mannose:ATP) | ATP + D-Mannose → ADP + H+ + D-Mannose 6-phosphate | cytosol | 2.7.1.7 | - | -
Phosphopentomutase 2 (deoxyribose) | 2-Deoxy-D-ribose 1-phosphate ⇌ 2-Deoxy-D-ribose 5-phosphate | cytosol | 5.4.2.7 | - | -
Deoxyribose-phosphate aldolase | 2-Deoxy-D-ribose 5-phosphate → Acetaldehyde + Glyceraldehyde 3-phosphate | cytosol | 4.1.2.4 | WP_089402188.1 | -
Aldehyde dehydrogenase (acetaldehyde, NAD) | Acetaldehyde + H2O + NAD+ → Acetate + 2 H+ + NADH | cytosol | 1.2.1.5 | WP_089402187.1 or WP_089403217.1 or WP_089403567.1 | -
L-rhamnose isomerase | L-Rhamnose ⇌ L-Rhamnulose | cytosol | 5.3.1.14 | WP_089403190.1 | -
Rhamnulokinase | ATP + L-Rhamnulose → ADP + H+ + L-Rhamnulose 1-phosphate | cytosol | 2.7.1.5 | WP_089403413.1 | -
Rhamnulose-1-phosphate aldolase | L-Rhamnulose 1-phosphate ⇌ Dihydroxyacetone phosphate + L-Lactaldehyde | cytosol | 4.1.2.19 | - | -
Lactaldehyde dehydrogenase | H2O + L-Lactaldehyde + NAD+ → 2 H+ + L-Lactate + NADH | cytosol | 1.2.1.22 | WP_089402187.1 or WP_089403333.1 | -
Sucrose hydrolyzing enzyme | H2O + Sucrose → D-Fructose + D-Glucose | cytosol | 3.2.1.48 | WP_089402771.1 or WP_089405252.1 | -
UDPglucose 4-epimerase | UDPglucose ⇌ UDPgalactose | cytosol | 5.1.3.2 | WP_089401986.1 or WP_089402039.1 or WP_089402173.1 or WP_089404188.1 or WP_089405072.1 or WP_089405896.1 or WP_089406242.1 | -
Uridine hydrolase | H2O + Uridine → D-Ribose + Uracil | cytosol | 3.2.2.3 | WP_089405394.1 | -
Xylose isomerase | D-Xylose ⇌ D-Xylulose | cytosol | 5.3.1.5 | WP_089403590.1 | -
Xylulokinase | ATP + D-Xylulose → ADP + H+ + D-Xylulose 5-phosphate | cytosol | 2.7.1.17 | WP_089402337.1 or WP_089403591.1 | -
Formyl-CoA Transferase | Formyl-CoA + Oxalate ⇌ Formate + Oxalyl-CoA | cytosol | 2.8.3.16 | WP_089405110.1 | -
Oxalyl-CoA decarboxylase | H+ + Oxalyl-CoA → CO2 + Formyl-CoA | cytosol | 4.1.1.8 | - | -

Genes: WP_089404219.1, WP_089405797.1, WP_089405996.1, WP_089402776.1, WP_089405394.1, WP_089405841.1, WP_089403330.1, WP_089402829.1, WP_089403333.1, WP_089403567.1, WP_089402187.1, WP_089403217.1, WP_089404016.1, WP_089404812.1, WP_089405796.1, WP_089401992.1, WP_089403010.1, WP_089404642.1, WP_089404981.1, WP_089406184.1, WP_089404112.1, WP_089403648.1, WP_089402188.1, WP_089405252.1, WP_089405110.1, WP_089402744.1, WP_089406279.1, WP_089402475.1, WP_089403892.1, WP_089403304.1, WP_089403759.1, WP_089406151.1, WP_089404216.1, WP_089406326.1, WP_089403907.1, WP_089403688.1, WP_089405290.1, WP_089403225.1, WP_089404957.1, WP_089402240.1, WP_089402253.1, WP_089405857.1, WP_089405610.1, WP_089406149.1, WP_089404413.1, WP_089404973.1, WP_089403704.1, WP_089402771.1, WP_089402425.1, WP_089403486.1, WP_089402414.1, WP_089402159.1, WP_089403503.1, WP_089402195.1, WP_089402196.1, WP_089404073.1, WP_089402435.1, WP_089404810.1, WP_089403559.1, WP_089404301.1, WP_089405406.1, WP_089403557.1, WP_089402562.1, WP_089405855.1, WP_089405491.1, WP_089402134.1, WP_089402249.1, WP_089402623.1, WP_089402729.1, WP_089403190.1, WP_089403413.1, WP_089405502.1, WP_089405501.1, WP_089401986.1, WP_089402039.1, WP_089402173.1, WP_089404188.1, WP_089405072.1, WP_089405896.1, WP_089406242.1, WP_089403590.1, WP_089402337.1, WP_089403591.1

Subsystem: Alternate Carbon Metabolism